L-arginine biosynthesis in Candidatus Undinarchaeum marinum

Class: Amino-acid biosynthesis. Proteins placed by automatic annotation (unreviewed entries).

Sub-pathway: N(2)-acetyl-L-ornithine from L-glutamate
Step 3 of 4: N-acetyl-gamma-glutamyl-phosphate reductase (EC 1.2.1.38). Genes: argC (H1011_00970, A0A832UZP8)
  N-acetyl-L-glutamate 5-semialdehyde + phosphate + NADP(+) = N-acetyl-L-glutamyl 5-phosphate + NADPH + H(+) [RHEA:21588]

Sub-pathway: carbamoyl phosphate from bicarbonate
Step 1 of 1: carbamoyl-phosphate synthase (glutamine-hydrolyzing) (EC 6.3.5.5). Genes: carA (H1011_00375, A0A832V3J5)
  hydrogencarbonate + L-glutamine + 2 ATP + H2O = carbamoyl phosphate + L-glutamate + 2 ADP + phosphate + 2 H(+) [RHEA:18633]
  L-glutamine + H2O = L-glutamate + NH4(+) [RHEA:15889]
Step 1 of 1: carbamoyl-phosphate synthase (glutamine-hydrolyzing) (EC 6.3.5.5); carbamoyl-phosphate synthase (ammonia) (EC 6.3.4.16). Genes: carB (H1011_00370, A0A832ULB7)
  hydrogencarbonate + L-glutamine + 2 ATP + H2O = carbamoyl phosphate + L-glutamate + 2 ADP + phosphate + 2 H(+) [RHEA:18633]
  hydrogencarbonate + NH4(+) + 2 ATP = carbamoyl phosphate + 2 ADP + phosphate + 2 H(+) [RHEA:18029]
